# One carbon pool by folate - Microlunatus elymi
KEGG pathway mik00670
Organism: Microlunatus elymi (Prokaryotes > Bacteria > Actinomycetota > Microlunatus)
Derived from the reference map by orthology, which does not show that the pathway is active here.
Only part of this genome's gene assignments is listed here.
Class: Metabolism > Metabolism of cofactors and vitamins

[Reactions]
- Tetrahydrofolate <=> 5,10-Methylenetetrahydrofolate. 5,10-Methylenetetrahydrofolate + Glycine + H2O <=> Tetrahydrofolate + L-Serine (R00945, EC 2.1.2.1). Catalysed by glycine hydroxymethyltransferase: FOE78_21730.
- 5-Methyltetrahydrofolate <=> Tetrahydrofolate. 5-Methyltetrahydrofolate + L-Homocysteine <=> Tetrahydrofolate + L-Methionine (R00946, EC 2.1.1.13). Catalysed by 5-methyltetrahydrofolate--homocysteine methyltransferase: metH (FOE78_13375).
- Tetrahydrofolate <=> 5,10-Methylenetetrahydrofolate. [Protein]-S8-aminomethyldihydrolipoyllysine + Tetrahydrofolate <=> Dihydrolipoylprotein + 5,10-Methylenetetrahydrofolate + Ammonia (R04125, EC 2.1.2.10). Catalysed by glycine cleavage system T protein (aminomethyltransferase): gcvT (FOE78_18765).
- 5,10-Methylenetetrahydrofolate <=> Dihydrofolate. dUMP + 5,10-Methylenetetrahydrofolate <=> Dihydrofolate + dTMP (R02101, EC 2.1.1.45). Catalysed by thymidylate synthase: FOE78_07715.
- 5,10-Methylenetetrahydrofolate => 5-Methyltetrahydrofolate. 5-Methyltetrahydrofolate + NAD+ <=> 5,10-Methylenetetrahydrofolate + NADH + H+ (R07168, EC 1.5.1.54). Catalysed by methylenetetrahydrofolate reductase (NADH): metF (FOE78_18300).
- 5,10-Methenyltetrahydrofolate => Folinic acid. Folinic acid <=> 5,10-Methenyltetrahydrofolate + H2O (R02300, EC 2.1.2.10). Catalysed by glycine cleavage system T protein (aminomethyltransferase): gcvT.
- 10-Formyltetrahydrofolate <=> Tetrahydrofolate. 10-Formyltetrahydrofolate + 1-(5'-Phosphoribosyl)-5-amino-4-imidazolecarboxamide <=> Tetrahydrofolate + 1-(5'-Phosphoribosyl)-5-formamido-4-imidazolecarboxamide (R04560, EC 2.1.2.3). Catalysed by phosphoribosylaminoimidazolecarboxamide formyltransferase / IMP cyclohydrolase: FOE78_20290.

[Other genes on the map]
- gcvP (FOE78_12915): glycine cleavage system P protein (glycine dehydrogenase) [K00281; EC 1.4.4.2]
- lpdA (FOE78_13855): dihydrolipoyl dehydrogenase [K00382; EC 1.8.1.4]
- lpdA (FOE78_18780): dihydrolipoyl dehydrogenase [K00382; EC 1.8.1.4]
- gcvH (FOE78_12885): glycine cleavage system H protein [K02437]

[Modules complete in this genome]
- Glycine cleavage system (M00621)
